Organism: Mus musculus (translated from human by orthology)
Modification: phosphorylation
Evidence: text mining, prediction, high-throughput screens or automatic expansion of pathway diagrams; not curated as such by hand; the effect may be indirect

Proteins and sites reported downstream:
- Btk: Tyr223 [REACH, Sparser; PMID 15007095]
- Erbb2: Tyr1249 [Sparser; PMID 27519953]
- Ezr: Tyr499 [Sparser; PMID 32259549]
- Gata1: Ser26 [Sparser; PMID 23717580]
- Gsk3b: Ser9 [REACH, Sparser; PMID 23264564, 23519033]
- Mink1: Tyr882 [Sparser; PMID 32027948]; Tyr919 [Sparser; PMID 32027948]
- Nos3: Ser1176 [REACH, Sparser; PMID 21347618, 23519033]
- Raf1: Ser338 [REACH, Sparser; PMID 15026317]; Tyr341 [BEL-Large-Corpus; PMID 16170185]
- Stat3: Tyr704 [REACH, Sparser; PMID 12763138]; Tyr705 [REACH, Sparser; PMID 12763138]; Ser727 [REACH, Sparser; PMID 12763138, 24705157, 25728669]

Upstream protein: Epo
Protein name: Erythropoietin